Protein modification > targeting peptide maturation > mitochondrion
Durio zibethinus, MapMan bin assignment (PLAZA 5.0)

Identifier: 18.11.2
Parent bin: Protein modification > targeting peptide maturation
Child terms with annotated genes: Protein modification > targeting peptide maturation > mitochondrion > IMP inner mitochondrial membrane signal peptidase heterodimer (5); Protein modification > targeting peptide maturation > mitochondrion > MPP mitochondrial signal peptidase heterodimer (7); Protein modification > targeting peptide maturation > mitochondrion > preprotein processing peptidase (ICP55) (3); Protein modification > targeting peptide maturation > mitochondrion > mitochondrial intermediate peptidase (OCT1/MIP) (1); Protein modification > targeting peptide maturation > mitochondrion > preprotein processing peptidase (ATP23) (3); Protein modification > targeting peptide maturation > mitochondrion > targeting peptid degrading peptidase (PreP) (1)

Protein modification > targeting peptide maturation > mitochondrion > IMP inner mitochondrial membrane signal peptidase heterodimer (5):
Duzib093G1838, Duzib106G0434, Duzib187G1747, Duzib192G0213, Duzib242G0002

Protein modification > targeting peptide maturation > mitochondrion > MPP mitochondrial signal peptidase heterodimer (7):
- Duzib150G0629
- Duzib187G0818
- Duzib264G1042
- Duzib168G1066
- Duzib147G0263
- Duzib192G0923
- Duzib187G0484

Protein modification > targeting peptide maturation > mitochondrion > preprotein processing peptidase (ICP55) (3):
Duzib128G0271, Duzib177G1111, Duzib187G0326

Protein modification > targeting peptide maturation > mitochondrion > mitochondrial intermediate peptidase (OCT1/MIP) (1):
- Duzib205G0588

Protein modification > targeting peptide maturation > mitochondrion > preprotein processing peptidase (ATP23) (3):
- Duzib147G0181
- Duzib264G0135
- Duzib264G0348

Protein modification > targeting peptide maturation > mitochondrion > targeting peptid degrading peptidase (PreP) (1):
- Duzib052G0714
